MapMan bin: Protein biosynthesis > translation initiation > Pre-Initiation Complex (PIC) module > eIF3 mRNA-to-PIC binding complex
Species: Beta vulgaris subsp. vulgaris
Database: MapMan bin assignment (MapMan store resource 534)
Identifier: 17.3.1.3
Parent bin: Protein biosynthesis > translation initiation > Pre-Initiation Complex (PIC) module
Child terms with annotated genes: Protein biosynthesis > translation initiation > Pre-Initiation Complex (PIC) module > eIF3 mRNA-to-PIC binding complex > component eIF3a (1); Protein biosynthesis > translation initiation > Pre-Initiation Complex (PIC) module > eIF3 mRNA-to-PIC binding complex > component eIF3j (1); Protein biosynthesis > translation initiation > Pre-Initiation Complex (PIC) module > eIF3 mRNA-to-PIC binding complex > component eIF3k (1); Protein biosynthesis > translation initiation > Pre-Initiation Complex (PIC) module > eIF3 mRNA-to-PIC binding complex > component eIF3l (2); Protein biosynthesis > translation initiation > Pre-Initiation Complex (PIC) module > eIF3 mRNA-to-PIC binding complex > component eIF3m (2); Protein biosynthesis > translation initiation > Pre-Initiation Complex (PIC) module > eIF3 mRNA-to-PIC binding complex > component eIF3b (2); Protein biosynthesis > translation initiation > Pre-Initiation Complex (PIC) module > eIF3 mRNA-to-PIC binding complex > component eIF3c (1); Protein biosynthesis > translation initiation > Pre-Initiation Complex (PIC) module > eIF3 mRNA-to-PIC binding complex > component eIF3d (1); Protein biosynthesis > translation initiation > Pre-Initiation Complex (PIC) module > eIF3 mRNA-to-PIC binding complex > component eIF3e (1); Protein biosynthesis > translation initiation > Pre-Initiation Complex (PIC) module > eIF3 mRNA-to-PIC binding complex > component eIF3f (1); Protein biosynthesis > translation initiation > Pre-Initiation Complex (PIC) module > eIF3 mRNA-to-PIC binding complex > component eIF3g (1); Protein biosynthesis > translation initiation > Pre-Initiation Complex (PIC) module > eIF3 mRNA-to-PIC binding complex > component eIF3h (1); Protein biosynthesis > translation initiation > Pre-Initiation Complex (PIC) module > eIF3 mRNA-to-PIC binding complex > component eIF3i (1)

Protein biosynthesis > translation initiation > Pre-Initiation Complex (PIC) module > eIF3 mRNA-to-PIC binding complex > component eIF3a (1):
- bv4_076280_fenx

Protein biosynthesis > translation initiation > Pre-Initiation Complex (PIC) module > eIF3 mRNA-to-PIC binding complex > component eIF3j (1):
- bv6_131840_diff

Protein biosynthesis > translation initiation > Pre-Initiation Complex (PIC) module > eIF3 mRNA-to-PIC binding complex > component eIF3k (1):
bv8_191060_qoxy

Protein biosynthesis > translation initiation > Pre-Initiation Complex (PIC) module > eIF3 mRNA-to-PIC binding complex > component eIF3l (2):
bv_041590_mfod, bv2_031930_exnn

Protein biosynthesis > translation initiation > Pre-Initiation Complex (PIC) module > eIF3 mRNA-to-PIC binding complex > component eIF3m (2):
- bv1_018810_dkaf
- bv_016040_jmpn

Protein biosynthesis > translation initiation > Pre-Initiation Complex (PIC) module > eIF3 mRNA-to-PIC binding complex > component eIF3b (2):
bv4_084820_ewga, bv5_124380_uxsy

Protein biosynthesis > translation initiation > Pre-Initiation Complex (PIC) module > eIF3 mRNA-to-PIC binding complex > component eIF3c (1):
- bv5_099270_phis

Protein biosynthesis > translation initiation > Pre-Initiation Complex (PIC) module > eIF3 mRNA-to-PIC binding complex > component eIF3d (1):
- bv8_199420_cywd

Protein biosynthesis > translation initiation > Pre-Initiation Complex (PIC) module > eIF3 mRNA-to-PIC binding complex > component eIF3e (1):
- bv3_062050_jtxr

Protein biosynthesis > translation initiation > Pre-Initiation Complex (PIC) module > eIF3 mRNA-to-PIC binding complex > component eIF3f (1):
- bv7_172520_nwsy

Protein biosynthesis > translation initiation > Pre-Initiation Complex (PIC) module > eIF3 mRNA-to-PIC binding complex > component eIF3g (1):
bv7_173200_zcez

Protein biosynthesis > translation initiation > Pre-Initiation Complex (PIC) module > eIF3 mRNA-to-PIC binding complex > component eIF3h (1):
bv3_064670_pmtn

Protein biosynthesis > translation initiation > Pre-Initiation Complex (PIC) module > eIF3 mRNA-to-PIC binding complex > component eIF3i (1):
- bv5_111430_iyty
